Organism: Petunia axillaris
Source: MapMan bin assignment (PLAZA 5.0)

Genes assigned to this bin (8):
Peaxi162Scf00007g00514 Peaxi162Scf00620g00232 Peaxi162Scf00023g00721 Peaxi162Scf00306g01313 Peaxi162Scf00618g00624 Peaxi162Scf01084g00003 Peaxi162Scf00023g00824 Peaxi162Scf00904g00459

MapMan bin: Solute transport > channels > anion channel (SLAC)
Identifier: 24.3.10
Parent bin: Solute transport > channels
